Organism: Candidatus Pelagibacter IMCC9063, genome GCF_000195085.1 (Alphaproteobacteria); 4 of 7 orthologous groups of one pathway present.

- Dcd, dCTP deaminase (COG0717; EC 3.5.4.13): SAR11G3_RS02945 (WP_013695269.1, 184 aa)
- Dut, dUTP pyrophosphatase (dUTPase) (COG0756; EC 3.6.1.23): SAR11G3_RS01510 (WP_013694970.1, 145 aa)
- ThyX, Thymidylate synthase, FAD-dependent (COG1351; EC 2.1.1.148): SAR11G3_RS00050 (WP_013694650.1, 315 aa)
- Tmk, Thymidylate kinase (COG0125; EC 2.7.4.9): SAR11G3_RS05210 (WP_013695752.1, 211 aa)
Not found in this genome: NrdD (COG1328), Dut2 (COG4508), ThyA (COG0207)

Pathway or system: Thymidylate biosynthesis.
